One subsystem of EMBL GEMs Methylomicrobium agile ATCC 35068, a genome-scale metabolic model of Methylomicrobium agile ATCC 35068: 7 reactions and 12 genes.
The model file names no subsystems; reactions are grouped by the subsystem or pathway that their identifiers have in BiGG, VMH, KEGG or MetaCyc, so a group may be only a fragment of its pathway.

reaction | equation | compartment | EC | gene rule | PMID
Acetate kinase | Acetate + ATP <=> Acetyl phosphate + ADP | cytosol | 2.7.2.15 | WP_005369805.1 or WP_031431354.1 | -
Acetyl-CoA synthetase | Acetate + ATP + Coenzyme A => Acetyl-CoA + AMP + Diphosphate | cytosol | 6.2.1.1 | WP_031430662.1 | -
D-Lactaldehyde NAD+ oxidoreductase (glutathione-formylating) | Reduced glutathione + D-Lactaldehyde + Nicotinamide adenine dinucleotide <=> H+ + (R)-S-Lactoylglutathione + Nicotinamide adenine dinucleotide - reduced | cytosol | - | WP_005373797.1 or WP_031431272.1 | -
Oxaloacetate decarboxylase | H+ + Oxaloacetate => CO2 + Pyruvate | cytosol | 4.1.1.3 | WP_005375075.1 or WP_031430368.1 or (WP_005371874.1 and WP_005371877.1 and WP_005371878.1) | -
Pyruvate synthase | Coenzyme A + 2 Flavodoxin semi oxidized + Pyruvate => Acetyl-CoA + CO2 + 2 Flavodoxin reduced + H+ | cytosol | - | WP_031429818.1 | -
Alcohol dehydrogenase  reverse rxn  acetaldehyde   ethanol | Acetaldehyde + H+ + Nicotinamide adenine dinucleotide - reduced => Ethanol + Nicotinamide adenine dinucleotide | cytosol | 1.1.1.71 | WP_005372093.1 | -
Alcohol dehydrogenase (ethanol) | Ethanol + Nicotinamide adenine dinucleotide <=> Acetaldehyde + H+ + Nicotinamide adenine dinucleotide - reduced | cytosol | 1.1.1.71 | WP_005372093.1 or WP_005373797.1 | -

Subsystem: Pyruvate metabolism